Organism: Heterocephalus glaber
Source: Rat Genome Database Pathway Ontology annotations
Evidence codes: ISO sequence orthology

Genes annotated directly (18):
- Acat2 (acetyl-CoA acetyltransferase 2): ISO from SMPDB; ISO PMID:16876788
- Cyp51a1 (cytochrome P450 family 51 subfamily A member 1): ISO from SMPDB; ISO PMID:12668600; ISO PMID:7581240
- Dhcr24 (24-dehydrocholesterol reductase): ISO from SMPDB; ISO PMID:12668600
- Dhcr7 (7-dehydrocholesterol reductase): ISO PMID:12668600; ISO PMID:9831636
- Ebp (EBP cholestenol delta-isomerase): ISO from SMPDB; ISO PMID:12668600
- Fdft1 (farnesyl-diphosphate farnesyltransferase 1): ISO from SMPDB; ISO PMID:16440058; ISO PMID:16876788
- Fdps (farnesyl diphosphate synthase): ISO from SMPDB; ISO PMID:16876788
- Hmgcr (3-hydroxy-3-methylglutaryl-CoA reductase): ISO from SMPDB; ISO PMID:16876788
- Hmgcs1 (3-hydroxy-3-methylglutaryl-CoA synthase 1): ISO from SMPDB; ISO PMID:16876788
- Idi1 (isopentenyl-diphosphate delta isomerase 1): ISO from SMPDB; ISO PMID:16876788
- Lbr (lamin B receptor): ISO PMID:12668600
- Lss (lanosterol synthase): ISO from SMPDB; ISO PMID:1429550; ISO PMID:16876788
- Mvd (mevalonate diphosphate decarboxylase): ISO from SMPDB; ISO PMID:16876788
- Mvk (mevalonate kinase): ISO from SMPDB; ISO PMID:16876788
- Nsdhl (NAD(P) dependent 3-beta-hydroxysteroid dehydrogenase NSDHL): ISO from SMPDB; ISO PMID:12668600
- Pmvk (phosphomevalonate kinase): ISO from SMPDB; ISO PMID:16876788
- Sc5d (sterol-C5-desaturase): ISO from SMPDB; ISO PMID:12668600; ISO PMID:7961720
- Sqle (squalene epoxidase): ISO from SMPDB; ISO PMID:16876788

Genes annotated directly: ISO from SMPDB (6):
Ggps1, Hsd17b7, Lipa, Msmo1, Soat1, Tm7sf2

Pathway: cholesterol biosynthetic pathway
Those metabolic reactions involved in the synthesis of cholesterol, an essential sterol component of mammalian cell membrane. Cholesterol is the precursor of all steroid hormones.
Identifier: PW:0000454
Parent terms: is a steroid biosynthetic pathway; is a cholesterol metabolic pathway
